A KEGG organism pathway
Organism: Apodemus sylvaticus (European woodmouse) (Eukaryotes > Animals > Mammals > Rodents)
The steps and any description are KEGG's general ones. This genome's genes are matched to them by orthology.

Genes
- Get3 (127671459): arsenite/tail-anchored protein-transporting ATPase [K01551; EC 7.3.2.7, 7.3.-.-]
- Srp14 (127685733): signal recognition particle subunit SRP14 [K03104]
- Srp68 (127693501): signal recognition particle subunit SRP68 [K03107]
- Srp72 (127696004): signal recognition particle subunit SRP72 [K03108]
- Srp9 (127697529): signal recognition particle subunit SRP9 [K03109]
- Oxa1l (127691570): YidC/Oxa1 family membrane protein insertase [K03217]
- Sec61b (127680785): protein transport protein SEC61 subunit beta [K09481]
- Hspa5 (127685270): (RefSeq) endoplasmic reticulum chaperone BiP [K09490; EC 5.6.1.10]
- Sec63 (127669107): translocation protein SEC63 [K09540]
- Immp1l (127685697): mitochondrial inner membrane protease subunit 1 [K09647; EC 3.4.21.-]
- Immp2l (127687367): mitochondrial inner membrane protease subunit 2 [K09648; EC 3.4.21.-]
- Sec61a2 (127665271): protein transport protein SEC61 subunit alpha [K10956]
- Sec61a1 (127678925): protein transport protein SEC61 subunit alpha [K10956]
- Sec62 (127683443): translocation protein SEC62 [K12275]
- Spcs1 (127690623): signal peptidase complex subunit 1 [K12946; EC 3.4.-.-]
- Spcs2 (127665276): signal peptidase complex subunit 2 [K12947; EC 3.4.-.-]
- 127674963: signal peptidase complex subunit 3 [K12948; EC 3.4.-.-]
- Sec11c (127663752): signal peptidase I [K13280; EC 3.4.21.89]
- Sec11a (127666798): signal peptidase I [K13280; EC 3.4.21.89]
- Srpra (127689253): signal recognition particle receptor subunit alpha [K13431]
- Sgta (127670737): (RefSeq) small glutamine-rich tetratricopeptide repeat-containing protein alpha isoform X1 [K16365]
- Get4 (127672781): Golgi to ER traffic protein 4 [K23387]
- Ubl4a (127675023): ubiquitin-like protein 4 [K23388]
- Ubl4b (127682134): ubiquitin-like protein 4 [K23388]
- Bag6 (127669465): large proline-rich protein BAG6 [K23390]
- Tmem208 (127671563): SRP-independent targeting protein 2 [K27164]

Name of this pathway: Protein export - Apodemus sylvaticus (European woodmouse)
KEGG pathway asyl03060
Class: Genetic Information Processing > Folding, sorting and degradation
